UDP-N-acetyl-alpha-D-glucosamine biosynthesis in Conchiformibius steedae

Class: Nucleotide-sugar biosynthesis. Proteins placed by automatic annotation (unreviewed entries).

Sub-pathway: UDP-N-acetyl-alpha-D-glucosamine from N-acetyl-alpha-D-glucosamine 1-phosphate
Step 1 of 1: UDP-N-acetylglucosamine diphosphorylase (EC 2.7.7.23); glucosamine-1-phosphate N-acetyltransferase (EC 2.3.1.157). Genes: glmU (EII21_04625, A0A3P2A6R1)
  N-acetyl-alpha-D-glucosamine 1-phosphate + UTP + H(+) = UDP-N-acetyl-alpha-D-glucosamine + diphosphate [RHEA:13509]
  alpha-D-glucosamine 1-phosphate + acetyl-CoA = N-acetyl-alpha-D-glucosamine 1-phosphate + CoA + H(+) [RHEA:13725]
